tRNA modification in Candidatus Saccharibacteria bacterium RAAC3 TM7 1

Genome GCA_000503915.1 (Other_Bacteria); 17 of 67 orthologous groups present.

- DusA, tRNA-dihydrouridine synthase (COG0042; EC 1.3.1.91): RAAC3_TM7C00001G0690 (AHB42532.1, 343 aa)
- MiaA, tRNA A37 N6-isopentenylltransferase MiaA (COG0324; EC 2.5.1.75): RAAC3_TM7C00001G0481 (AHB42330.1, 288 aa)
- TsaB, tRNA A37 threonylcarbamoyladenosine modification protein TsaB (COG1214): RAAC3_TM7C00001G0164 (AHB42030.1, 128 aa)
- TsaC, tRNA A37 threonylcarbamoyladenosine synthetase subunit TsaC/SUA5/YrdC (COG0009; EC 2.7.7.87): RAAC3_TM7C00001G0246 (AHB42108.1, 126 aa)
- TsaD, tRNA A37 threonylcarbamoyltransferase TsaD (COG0533; EC 2.3.1.234): RAAC3_TM7C00001G0347 (AHB42205.1, 398 aa)
- TsaE, tRNA A37 threonylcarbamoyladenosine biosynthesis protein TsaE (COG0802): RAAC3_TM7C00001G0165 (AHB42031.1, 158 aa)
- Trm11, tRNA G10 N-methylase Trm11 (COG1041; EC 2.1.1.214): RAAC3_TM7C00001G0591 (AHB42437.1, 386 aa)
- TrmB, tRNA G46 N7-methylase TrmB (COG0220; EC 2.1.1.33): RAAC3_TM7C00001G0245 (AHB42107.1, 228 aa)
- TrmD, tRNA G37 N-methylase TrmD (COG0336; EC 2.1.1.228): RAAC3_TM7C00001G0929 (AHB42766.1, 220 aa)
- MnmA, tRNA U34 2-thiouridine synthase MnmA/TrmU, contains the PP-loop ATPase domain (COG0482; EC 2.8.1.13): RAAC3_TM7C00001G0056 (AHB41929.1, 346 aa)
- SpoU, tRNA G18 (ribose-2'-O)-methylase SpoU (COG0566; EC 2.1.1.34): RAAC3_TM7C00001G0822 (AHB42660.1, 178 aa), RAAC3_TM7C00001G0844 (AHB42682.1, 161 aa)
- RluF, tRNA(Tyr)-35 pseudouridylate synthase RluF (COG1187): RAAC3_TM7C00001G0648 (AHB42492.1, 233 aa)
- TilS, tRNA(Ile)-lysidine synthase TilS/MesJ or tRNA-C32 2-thiocytidine synthase TtcA (COG0037; EC 6.3.4.19;EC 2.8.1.-): RAAC3_TM7C00001G0214 (AHB42079.1, 295 aa)
- TrmA, tRNA/tmRNA/rRNA uracil-C5-methylase, TrmA/RlmC/RlmD family (COG2265; EC 2.1.1.35;EC 2.1.1.189;EC 2.1.1.190): RAAC3_TM7C00001G0695 (AHB42537.1, 430 aa)
- Dcm, tRNA-C38 C5-methylase DNMT2/TRDMT1 (COG0270; EC 2.1.1.204): RAAC3_TM7C00001G0901 (AHB42739.1, 430 aa)
- TapT, tRNA-U47 aminocarboxypropyltransferase TapT (COG1187; EC:2.5.1.25): RAAC3_TM7C00001G0648 (AHB42492.1, 233 aa)
- TruB, tRNA-U55 pseudouridine synthase TruB (COG0130; EC 5.4.99.25): RAAC3_TM7C00001G0411 (AHB42268.1, 229 aa)
Not found in this genome: MiaB (COG0621), MiaE (COG4445), TcdA (COG1179), Bud32 (COG3642), Pcc1 (COG2892), MnmC (COG4121), MnmE (COG0486), MnmG (COG0445), PcnB (COG0617), QueA (COG0809), QueC (COG0603), QueD (COG0720), QueE (COG0602), QueFC (COG0780), QueG (COG1600), CCA1 (COG1746), Cgi121 (COG1617), Gcd14 (COG2519), Pus10 (COG1258), SEN2 (COG1676), SelU (COG2603), TadA (COG0590), Tan1 (COG1818), Tgt (COG0343), Thg1 (COG4021), TiaS (COG1571), TmcA (COG1444), TmcAL (COG1323), Trl1 (COG5324), Trm4 (COG0144), Trm5 (COG2520), Trm7 (COG0293), TrmFO (COG1206), TrmJ (COG0565), CmoB (COG0500), CmoM (COG2227), TrmK (COG2384), TrmL (COG0219), TrmN6 (COG4123), TrmO (COG1720), TrmR (COG4122), TrmY (COG1901), Trm1 (COG1867), Trm10 (COG2419), Trm14 (COG0116), TruA (COG0101), TruD (COG0585), Tyw1 (COG0731), Tyw3 (COG1590),  (COG2117)
